# Styrene degradation - Porifericola rhodea
KEGG pathway prho00643
Organism: Porifericola rhodea (Prokaryotes > Bacteria > Bacteroidota > Porifericola)
The steps and any description are KEGG's general ones. This genome's genes are matched to them by orthology.
Class: Metabolism > Xenobiotics biodegradation and metabolism

[Reactions]
- Homogentisate => 4-Maleylacetoacetate. Homogentisate + Oxygen <=> 4-Maleylacetoacetate (R02519, EC 1.13.11.5). Catalysed by homogentisate 1,2-dioxygenase: PZB74_08160.
- 4-Fumarylacetoacetate => Fumarate + Acetoacetate. Acetoacetate + Fumarate <=> 4-Fumarylacetoacetate + H2O (R01364, EC 3.7.1.2). Catalysed by fumarylacetoacetase: fahA (PZB74_08170).
- Acrylamide => Acrylic acid. Acrylic acid + Ammonia <=> Acrylamide + H2O (R05551, EC 3.5.1.4). Catalysed by amidase: PZB74_21100.
- 2-Phenylacetamide => Phenylacetic acid. 2-Phenylacetamide + H2O <=> Phenylacetic acid + Ammonia (R02540, EC 3.5.1.4). Catalysed by amidase: PZB74_21100.
- Phenylacetonitrile => Phenylacetic acid. Phenylacetonitrile + 2 H2O <=> Phenylacetic acid + Ammonia (R07855, EC 3.5.5.1). Catalysed by nitrilase: PZB74_04780.
